# Butanoate metabolism - Obesumbacterium proteus
KEGG pathway opo00650
Organism: Obesumbacterium proteus (Prokaryotes > Bacteria > Enterobacteria > Obesumbacterium)
Derived from the reference map by orthology, which does not show that the pathway is active here.
Class: Metabolism > Carbohydrate metabolism

GABA (gamma-Aminobutyrate) shunt (module M00027, complete in this genome):
(1) L-Glutamate => 4-Aminobutanoate. L-Glutamate <=> 4-Aminobutanoate + CO2 (R00261, EC 4.1.1.15). Catalysed by glutamate decarboxylase: DSM2777_06325.
(2) 4-Aminobutanoate <=> Succinate semialdehyde. 4-Aminobutanoate + 2-Oxoglutarate <=> Succinate semialdehyde + L-Glutamate (R01648, EC 2.6.1.19). Catalysed by 4-aminobutyrate aminotransferase / (S)-3-amino-2-methylpropionate transaminase / 5-aminovalerate transaminase: DSM2777_06855, DSM2777_12840.
(3) Succinate semialdehyde => Succinate. Succinate semialdehyde + NAD+ + H2O <=> Succinate + NADH + H+ (R00713, EC 1.2.1.16). Catalysed by succinate-semialdehyde dehydrogenase / glutarate-semialdehyde dehydrogenase: gabD (DSM2777_06340), gabD (DSM2777_06850), gabD (DSM2777_08290), DSM2777_20300. Alternatively: Succinate semialdehyde + NADP+ + H2O <=> Succinate + NADPH + H+ (R00714, EC 1.2.1.16, 1.2.1.79). Catalysed by succinate-semialdehyde dehydrogenase / glutarate-semialdehyde dehydrogenase: gabD, DSM2777_20300.

Further reactions:
- Succinate <=> Fumarate. Quinone + Succinate <=> Hydroquinone + Fumarate (R02164, EC 1.3.5.1). Catalysed by succinate dehydrogenase flavoprotein subunit: sdhA (DSM2777_12130); succinate dehydrogenase iron-sulfur subunit: sdhB (DSM2777_12135); succinate dehydrogenase cytochrome b subunit: DSM2777_12120; succinate dehydrogenase membrane anchor subunit: sdhD (DSM2777_12125); succinate dehydrogenase flavoprotein subunit: DSM2777_23215; succinate dehydrogenase iron-sulfur subunit: DSM2777_23220; succinate dehydrogenase subunit C: DSM2777_23225; succinate dehydrogenase subunit D: DSM2777_23230.
- Pyruvate => Acetyl-CoA. Acetyl-CoA + Formate <=> CoA + Pyruvate (R00212, EC 2.3.1.54). Catalysed by formate C-acetyltransferase: DSM2777_04095, DSM2777_13505.
- Pyruvate => (S)-2-Acetolactate. (S)-2-Acetolactate + CO2 <=> 2 Pyruvate (R00226, EC 2.2.1.6). Catalysed by acetolactate synthase I/II/III large subunit: DSM2777_02400, DSM2777_07155, DSM2777_21765; acetolactate synthase I/III small subunit: ilvH (DSM2777_07160); acetolactate synthase II small subunit: ilvM (DSM2777_02395).
- (S)-2-Acetolactate => (R)-Acetoin. (S)-2-Acetolactate <=> (R)-Acetoin + CO2 (R02948, EC 4.1.1.5). Catalysed by acetolactate decarboxylase: DSM2777_21770.
- Pyruvate => Acetyl-CoA. 2 Reduced ferredoxin + Acetyl-CoA + CO2 + 2 H+ <=> 2 Oxidized ferredoxin + Pyruvate + CoA (R01196, EC 1.2.7.1). Catalysed by pyruvate-ferredoxin/flavodoxin oxidoreductase: DSM2777_16615.
- Butanal => Butanoyl-CoA. Butanal + CoA + NAD+ <=> Butanoyl-CoA + NADH + H+ (R01172, EC 1.2.1.10). Catalysed by acetaldehyde dehydrogenase / alcohol dehydrogenase: DSM2777_17350.
- Crotonoyl-CoA <=> (S)-3-Hydroxybutanoyl-CoA. (S)-3-Hydroxybutanoyl-CoA <=> Crotonoyl-CoA + H2O (R03026, EC 4.2.1.17). Catalysed by enoyl-CoA hydratase: DSM2777_20460; 3-hydroxyacyl-CoA dehydrogenase / enoyl-CoA hydratase / 3-hydroxybutyryl-CoA epimerase: fadJ (DSM2777_18400); 3-hydroxyacyl-CoA dehydrogenase / enoyl-CoA hydratase / 3-hydroxybutyryl-CoA epimerase / enoyl-CoA isomerase: fadB (DSM2777_01870).
- (S)-3-Hydroxybutanoyl-CoA <=> Acetoacetyl-CoA. (S)-3-Hydroxybutanoyl-CoA + NAD+ <=> Acetoacetyl-CoA + NADH + H+ (R01975, EC 1.1.1.35). Catalysed by 3-hydroxyacyl-CoA dehydrogenase / enoyl-CoA hydratase / 3-hydroxybutyryl-CoA epimerase: fadJ; 3-hydroxyacyl-CoA dehydrogenase / enoyl-CoA hydratase / 3-hydroxybutyryl-CoA epimerase / enoyl-CoA isomerase: fadB.
- (S)-3-Hydroxybutanoyl-CoA <=> Acetoacetyl-CoA. (S)-3-Hydroxybutanoyl-CoA + NADP+ <=> Acetoacetyl-CoA + NADPH + H+ (R01976, EC 1.1.1.157). Catalysed by 3-hydroxybutyryl-CoA dehydrogenase: DSM2777_20470.
- (S)-3-Hydroxybutanoyl-CoA <=> (R)-3-Hydroxybutanoyl-CoA (R03276, EC 5.1.2.3). Catalysed by 3-hydroxyacyl-CoA dehydrogenase / enoyl-CoA hydratase / 3-hydroxybutyryl-CoA epimerase: fadJ; 3-hydroxyacyl-CoA dehydrogenase / enoyl-CoA hydratase / 3-hydroxybutyryl-CoA epimerase / enoyl-CoA isomerase: fadB.

Compounds on the reference map, across all species:
Pyruvate; Acetyl-CoA; L-Glutamate; 2-Oxoglutarate; Succinate; Succinyl-CoA; Fumarate; Methanol; Butanoyl-CoA; Acetoacetate; Acetone; Succinate semialdehyde; Butanoic acid; Acetoacetyl-CoA; 4-Aminobutanoate; (S)-3-Hydroxy-3-methylglutaryl-CoA; (R)-Malate; Diacetyl; (R)-Acetoin; Crotonoyl-CoA; 4-Hydroxybutanoic acid; (R)-3-Hydroxybutanoate; (S)-3-Hydroxybutanoyl-CoA; Maleic acid; Butanal; (S)-Acetoin; Propan-2-ol; Vinylacetyl-CoA; Glutaconyl-1-CoA; Butanoylphosphate; 2-Hydroxyglutarate; (R,R)-Butane-2,3-diol; (S,S)-Butane-2,3-diol; 2-Hydroxyglutaryl-CoA; (R)-3-Hydroxybutanoyl-CoA; (R)-3-((R)-3-Hydroxybutanoyloxy)butanoate; (S)-2-Acetolactate; 1-Butanol; Poly-beta-hydroxybutyrate; 3-Butynoate; 3-Butyn-1-al; 3-Butyn-1-ol; 4-Hydroxybutyryl-CoA; Methyl acetate; meso-2,3-Butanediol; Propane; Butane

Modules complete in this genome:
- GABA (gamma-Aminobutyrate) shunt (M00027)

Related pathways:
- Glycolysis / Gluconeogenesis; Citrate cycle (TCA cycle); Alanine, aspartate and glutamate metabolism; Arginine and proline metabolism; Pyruvate metabolism; Vitamin B6 metabolism
